# Lipid metabolism > phytosterol biosynthesis > phytosterol C4-demethylation complex

Organism: Vaccinium macrocarpon
Source: MapMan bin assignment (PLAZA 5.0)

Lipid metabolism > phytosterol biosynthesis > phytosterol C4-demethylation complex > methylsterol monooxygenase component SMO1 (3):
vmacro16537, vmacro16531, vmacro13401

Lipid metabolism > phytosterol biosynthesis > phytosterol C4-demethylation complex > methylsterol monooxygenase component SMO2 (2):
- vmacro03024
- vmacro14561

Lipid metabolism > phytosterol biosynthesis > phytosterol C4-demethylation complex > 3-beta hydroxysteroid dehydrogenase component CSD (3):
vmacro00630, vmacro22367, vmacro09583

Lipid metabolism > phytosterol biosynthesis > phytosterol C4-demethylation complex > sterone ketoreductase component SKR (2):
vmacro12574 vmacro12575

Lipid metabolism > phytosterol biosynthesis > phytosterol C4-demethylation complex > scaffold protein component ERG28 (1):
vmacro21395

Identifier: 5.5.2
Parent bin: Lipid metabolism > phytosterol biosynthesis
Child terms with annotated genes: Lipid metabolism > phytosterol biosynthesis > phytosterol C4-demethylation complex > methylsterol monooxygenase component SMO1 (3); Lipid metabolism > phytosterol biosynthesis > phytosterol C4-demethylation complex > methylsterol monooxygenase component SMO2 (2); Lipid metabolism > phytosterol biosynthesis > phytosterol C4-demethylation complex > 3-beta hydroxysteroid dehydrogenase component CSD (3); Lipid metabolism > phytosterol biosynthesis > phytosterol C4-demethylation complex > sterone ketoreductase component SKR (2); Lipid metabolism > phytosterol biosynthesis > phytosterol C4-demethylation complex > scaffold protein component ERG28 (1)
